Cysteine and methionine metabolism - Bifidobacterium scardovii
KEGG pathway bsca00270
Organism: Bifidobacterium scardovii (Prokaryotes > Bacteria > Actinomycetota > Bifidobacterium)
Genes are placed on KEGG's reference pathway by orthology. The organism may not use every step.
Class: Metabolism > Amino acid metabolism

Cysteine and methionine are sulfur-containing amino acids. Cysteine is synthesized from serine through different pathways in different organism groups. In bacteria and plants, cysteine is converted from serine (via acetylserine) by transfer of hydrogen sulfide. In animals, methionine-derived homocysteine is used as sulfur source and its condensation product with serine (cystathionine) is converted to cysteine. Cysteine is metabolized to pyruvate in multiple routes. Methionine is an essential amino acid, which animals cannot synthesize. In bacteria and plants, methionine is synthesized from aspartate. S-Adenosylmethionine (SAM), synthesized from methionine and ATP, is a methyl group donor in many important transfer reactions including DNA methylation for regulation of gene expression. SAM may also be used to regenerate methionine in the methionine salvage pathway.

Methionine biosynthesis, aspartate => homoserine => methionine (module M00017, complete in this genome):
(1) L-Aspartate => 4-Phospho-L-aspartate. ATP + L-Aspartate <=> ADP + 4-Phospho-L-aspartate (R00480, EC 2.7.2.4). Catalysed by aspartate kinase: BBSC_2328.
(2) 4-Phospho-L-aspartate => L-Aspartate 4-semialdehyde. L-Aspartate 4-semialdehyde + Orthophosphate + NADP+ <=> 4-Phospho-L-aspartate + NADPH + H+ (R02291, EC 1.2.1.11). Catalysed by aspartate-semialdehyde dehydrogenase: BBSC_2326.
(3) L-Aspartate 4-semialdehyde <=> L-Homoserine. L-Homoserine + NAD+ <=> L-Aspartate 4-semialdehyde + NADH + H+ (R01773, EC 1.1.1.3). Catalysed by homoserine dehydrogenase: BBSC_0344. Alternatively: L-Homoserine + NADP+ <=> L-Aspartate 4-semialdehyde + NADPH + H+ (R01775, EC 1.1.1.3). Catalysed by homoserine dehydrogenase: BBSC_0344.
(4) L-Homoserine <=> O-Succinyl-L-homoserine. Succinyl-CoA + L-Homoserine <=> CoA + O-Succinyl-L-homoserine (R01777, EC 2.3.1.46). Catalysed by homoserine O-succinyltransferase/O-acetyltransferase: BBSC_0318.
(5) O-Succinyl-L-homoserine => L-Cystathionine. O-Succinyl-L-homoserine + L-Cysteine <=> L-Cystathionine + Succinate (R03260, EC 2.5.1.48). Catalysed by cystathionine gamma-synthase: BBSC_0712.
(6) From the product of step 3: L-Homoserine => O-Phospho-L-homoserine. ATP + L-Homoserine <=> ADP + O-Phospho-L-homoserine (R01771, EC 2.7.1.39). Catalysed by homoserine kinase: BBSC_0345.
(7) O-Phospho-L-homoserine => L-Cystathionine. Reaction R13363. No gene is listed for this step.
(8) L-Cystathionine => L-Homocysteine. L-Cystathionine + H2O <=> L-Homocysteine + Ammonia + Pyruvate (R01286, EC 4.4.1.13). Catalysed by cysteine-S-conjugate beta-lyase: BBSC_0949; cysteine-S-conjugate beta-lyase: BBSC_0897, BBSC_1644.
(9) L-Homocysteine => L-Methionine. 5-Methyltetrahydropteroyltri-L-glutamate + L-Homocysteine <=> Tetrahydropteroyltri-L-glutamate + L-Methionine (R04405, EC 2.1.1.14). Catalysed by 5-methyltetrahydropteroyltriglutamate--homocysteine methyltransferase: BBSC_1258.

Methionine degradation (module M00035, partly present):
(1) L-Methionine => S-Adenosyl-L-methionine. Orthophosphate + Diphosphate + S-Adenosyl-L-methionine <=> ATP + L-Methionine + H2O (R00177, EC 2.5.1.6). Catalysed by S-adenosylmethionine synthetase: BBSC_0964.
(2) S-Adenosyl-L-methionine => S-Adenosyl-L-homocysteine. Reaction R04858. No gene is listed for this step.
(3) S-Adenosyl-L-homocysteine => L-Homocysteine. S-Adenosyl-L-homocysteine + H2O <=> Adenosine + L-Homocysteine (R00192, EC 3.13.2.1). Catalysed by adenosylhomocysteinase: BBSC_0563.
(4) L-Serine + L-Homocysteine => L-Cystathionine. L-Serine + L-Homocysteine <=> L-Cystathionine + H2O (R01290, EC 4.2.1.22). Catalysed by cystathionine beta-synthase: BBSC_0711.

Cysteine biosynthesis, methionine => cysteine (module M00609, partly present):
(1) L-Methionine => S-Adenosyl-L-methionine. Reaction R00177 (BBSC_0964), as in step 1 of module M00035.
(2) S-Adenosyl-L-methionine => S-Adenosyl-L-homocysteine. Reaction R10404. No gene is listed for this step.
(3) S-Adenosyl-L-homocysteine => S-Ribosyl-L-homocysteine. S-Adenosyl-L-homocysteine + H2O <=> S-Ribosyl-L-homocysteine + Adenine (R00194, EC 3.2.2.9). Catalysed by adenosylhomocysteine nucleosidase: BBSC_0462, BBSC_0560.
(4) S-Ribosyl-L-homocysteine => L-Homocysteine. S-Ribosyl-L-homocysteine <=> (S)-4,5-Dihydroxypentane-2,3-dione + L-Homocysteine (R01291, EC 4.4.1.21). Catalysed by S-ribosylhomocysteine lyase: BBSC_0714.
(5) L-Homocysteine => L-Cystathionine. Reaction R10305. No gene is listed for this step.
(6) L-Cystathionine <=> L-Cysteine. Reaction R01001. No gene is listed for this step.

Further reactions:
* 5'-Methylthioadenosine => 5-Methylthio-D-ribose. 5'-Methylthioadenosine + H2O <=> Adenine + 5-Methylthio-D-ribose (R01401, EC 3.2.2.9). Catalysed by adenosylhomocysteine nucleosidase: BBSC_0462, BBSC_0560.
* 5'-Methylthioadenosine => S-Methyl-5-thio-D-ribose 1-phosphate. 5'-Methylthioadenosine + Orthophosphate <=> Adenine + S-Methyl-5-thio-D-ribose 1-phosphate (R01402, EC 2.4.2.28). Catalysed by purine-nucleoside/S-methyl-5'-thioadenosine phosphorylase / adenosine deaminase: BBSC_0450.
* 4-Methylthio-2-oxobutanoic acid <=> L-Methionine. L-Glutamine + 4-Methylthio-2-oxobutanoic acid <=> 2-Oxoglutaramate + L-Methionine (R12507, EC 2.6.1.117). Catalysed by L-glutamine---4-(methylsulfanyl)-2-oxobutanoate aminotransferase: BBSC_0086.
* Methanethiol => L-Methionine. O-Acetyl-L-homoserine + Methanethiol <=> L-Methionine + Acetate (R00651, EC 2.5.1.49). Catalysed by O-acetylhomoserine (thiol)-lyase: BBSC_0951, BBSC_1633, BBSC_1233.
* L-Homoserine => O-Acetyl-L-homoserine. Acetyl-CoA + L-Homoserine <=> CoA + O-Acetyl-L-homoserine (R01776, EC 2.3.1.31). Catalysed by homoserine O-succinyltransferase/O-acetyltransferase: BBSC_0318.
* O-Acetyl-L-homoserine => L-Homocysteine. O-Acetyl-L-homoserine + Hydrogen sulfide <=> L-Homocysteine + Acetate (R01287, EC 2.5.1.49). Catalysed by O-acetylhomoserine (thiol)-lyase: BBSC_0951, BBSC_1633, BBSC_1233.
* O-Acetyl-L-homoserine => L-Homocysteine. O-Acetyl-L-homoserine + Thiosulfate + Thioredoxin + H+ <=> L-Homocysteine + Sulfite + Thioredoxin disulfide + Acetate (R02026). Catalysed by cystathionine gamma-synthase: BBSC_0712; O-acetylhomoserine (thiol)-lyase: BBSC_0951, BBSC_1633, BBSC_1233.
* O-Acetyl-L-homoserine => L-Cystathionine. O-Acetyl-L-homoserine + L-Cysteine <=> L-Cystathionine + Acetate (R03217, EC 2.5.1.48). Catalysed by cystathionine gamma-synthase: BBSC_0712.
* O-Succinyl-L-homoserine => 2-Oxobutanoate. O-Succinyl-L-homoserine + H2O <=> 2-Oxobutanoate + Succinate + Ammonia (R00999, EC 2.5.1.48). Catalysed by cystathionine gamma-synthase: BBSC_0712.
* 2-Oxobutanoate <=> (S)-2-Aminobutanoate. (S)-2-Aminobutanoate + 2-Oxoglutarate <=> 2-Oxobutanoate + L-Glutamate (R10991, EC 2.6.1.42). Catalysed by branched-chain amino acid aminotransferase: BBSC_1227.
* (S)-2-Aminobutanoate => gamma-L-Glutamyl-L-2-aminobutyrate. ATP + L-Glutamate + (S)-2-Aminobutanoate <=> ADP + Orthophosphate + gamma-L-Glutamyl-L-2-aminobutyrate (R10993, EC 6.3.2.2). Catalysed by glutamate---cysteine ligase: BBSC_1974.
* O-Succinyl-L-homoserine => L-Homocysteine. O-Succinyl-L-homoserine + Hydrogen sulfide <=> L-Homocysteine + Succinate (R01288, EC 2.5.1.48). Catalysed by cystathionine gamma-synthase: BBSC_0712.
* L-Cysteine <=> Pyruvate. L-Cysteine + H2O <=> Hydrogen sulfide + Pyruvate + Ammonia (R00782, EC 4.4.1.13). Catalysed by cysteine-S-conjugate beta-lyase: BBSC_0949; cysteine-S-conjugate beta-lyase: BBSC_0897, BBSC_1644.
* 3-Sulfino-L-alanine => 3-Sulfinylpyruvate. 3-Sulfino-L-alanine + 2-Oxoglutarate <=> 3-Sulfinylpyruvate + L-Glutamate (R02619, EC 2.6.1.1). Catalysed by aspartate aminotransferase: BBSC_0368; aspartate aminotransferase: BBSC_2196.
* Mercaptopyruvate => 3-Mercaptolactate. 3-Mercaptolactate + NAD+ <=> Mercaptopyruvate + NADH + H+ (R03104, EC 1.1.1.27). Catalysed by L-lactate dehydrogenase: BBSC_1342, BBSC_1841.
* L-Cysteine <=> Mercaptopyruvate. L-Cysteine + 2-Oxoglutarate <=> Mercaptopyruvate + Glutamate (R00896, EC 2.6.1.1). Catalysed by aspartate aminotransferase: BBSC_0368; aspartate aminotransferase: BBSC_2196.
* L-Cysteate <=> 3-Sulfopyruvate. L-Cysteate + 2-Oxoglutarate <=> 3-Sulfopyruvate + L-Glutamate (R02433, EC 2.6.1.1). Catalysed by aspartate aminotransferase: BBSC_0368; aspartate aminotransferase: BBSC_2196.
* L-Cystine => Thiocysteine. L-Cystine + H2O <=> Pyruvate + Ammonia + Thiocysteine (R02408, EC 4.4.1.13). Catalysed by cysteine-S-conjugate beta-lyase: BBSC_0949; cysteine-S-conjugate beta-lyase: BBSC_0897, BBSC_1644.
* L-Serine => Dehydroalanine. L-Serine <=> Dehydroalanine + H2O (R00590, EC 4.3.1.17). Catalysed by L-serine dehydratase: BBSC_1614.
* O-Phospho-L-serine <=> 3-Phosphonooxypyruvate. O-Phospho-L-serine + 2-Oxoglutarate <=> 3-Phosphonooxypyruvate + L-Glutamate (R04173, EC 2.6.1.52). Catalysed by phosphoserine aminotransferase: BBSC_0596.
* 3-Phosphonooxypyruvate <=> 3-Phospho-D-glycerate. 3-Phospho-D-glycerate + NAD+ <=> 3-Phosphonooxypyruvate + NADH + H+ (R01513, EC 1.1.1.95). Catalysed by D-3-phosphoglycerate dehydrogenase / 2-oxoglutarate reductase: BBSC_1835.

Modules complete in this genome:
* Methionine biosynthesis, aspartate => homoserine => methionine (M00017)
